EMBL GEMs Pseudovibrio stylochi UST20140214 052: Folate Metabolism
Organism: Pseudovibrio stylochi UST20140214 052
16 reactions and 10 genes.
The model file names no subsystems; reactions are grouped by the subsystem or pathway that their identifiers have in BiGG, VMH, KEGG or MetaCyc, so a group may be only a fragment of its pathway.

1. Alkaline phosphatase  Dihydroneopterin (AKP1), EC 3.1.3.1
   2-Amino-4-hydroxy-6-(erythro-1,2,3-trihydroxypropyl)dihydropteridine triphosphate + 3 H2O → Dihydroneopterin + 2 H+ + 3 Phosphate  (cytosol)
   Genes: WP_068088820.1

2. Formimidoyltransferase cyclodeaminase reversible (FTCD), EC 4.3.1.4
   2 H+ + 5forthf c → 5,10-Methenyltetrahydrofolate + Ammonium  (cytosol)

3. Methenyltetrahydrofolate cyclohydrolase (MTHFC), EC 3.5.4.9
   H2O + 5,10-Methenyltetrahydrofolate ⇌ 10-Formyltetrahydrofolate + H+  (cytosol)
   Genes: WP_068084898.1

4. Formyltetrahydrofolate deformylase (FTHFD), EC 3.5.1.10
   10-Formyltetrahydrofolate + H2O → Formate + H+ + 5,6,7,8-Tetrahydrofolate  (cytosol)
   Genes: WP_068084902.1

5. Formate-tetrahydrofolate ligase (FTHFLi), EC 6.3.4.3
   ATP + Formate + 5,6,7,8-Tetrahydrofolate → 10-Formyltetrahydrofolate + ADP + Phosphate  (cytosol)

6. Formimidoyltransferase cyclodeaminase (GLUFORT), EC 4.3.1.4
   L-Glutamate + 5forthf c ⇌ H+ + 5,6,7,8-Tetrahydrofolate + N-Formimidoyl-L-glutamate  (cytosol)

7. Methylenetetrahydrofolate dehydrogenase (NADP) (MTHFD), EC 1.5.1.5
   5,10-Methylenetetrahydrofolate + NADP+ ⇌ 5,10-Methenyltetrahydrofolate + NADPH  (cytosol)
   Genes: WP_068084898.1

8. Tetrahydrofolate aminomethyltransferase (THFAT), EC 2.1.2.10
   H2O + 5,10-Methenyltetrahydrofolate → 5-Formyltetrahydrofolate + H+  (cytosol)
   Genes: WP_068083052.1

9. 5 formethyltetrahydrofolate cyclo ligase (FTHFCL), EC 6.3.3.2
   5-Formyltetrahydrofolate + ATP → ADP + 5,10-Methenyltetrahydrofolate + Phosphate  (cytosol)
   Genes: WP_068087106.1

10. Glycolaldehyde dehydrogenase (GCALDD), EC 1.2.1.21
   Glycolaldehyde + H2O + NAD+ → Glycolate + 2 H+ + NADH  (cytosol)
   Genes: WP_068088852.1

11. 2-amino-4-hydroxy-6-hydroxymethyldihydropteridine diphosphokinase (HPPK)
   ATP + 2 Amino 4 hydroxy 6 hydroxymethyl 7 8 dihydropteridine → AMP + H+ + 2 Amino 4 hydroxy 6 hydroxymethyl 7 8 dihydropteridine diphosphate  (cytosol)
   Genes: WP_068084143.1

12. Dihydropteroate synthase (FOLD3), EC 2.5.1.15
   4-Aminobenzoate + 2 Amino 4 hydroxy 6 hydroxymethyl 7 8 dihydropteridine diphosphate → Dihydropteroate + Diphosphate  (cytosol)
   Genes: WP_068085270.1

13. 5,10-methylenetetrahydrofolate reductase (NADH) (MTHFR2), EC 1.5.1.20
   2 H+ + 5,10-Methylenetetrahydrofolate + NADH → 5-Methyltetrahydrofolate + NAD+  (cytosol)
   Genes: WP_068086016.1

14. 5,10-methylenetetrahydrofolate reductase (NADH) (MTHFR2_1), EC 1.5.1.20
   H+ + 5,10-Methylenetetrahydrofolate + NADH → 5-Methyltetrahydrofolate + NAD+  (cytosol)
   Genes: WP_068086016.1

15. Dihydrofolate reductase (DHFOR2)
   7,8-Dihydrofolate + NADP+ ⇌ NADPH + Folate  (cytosol)
   Genes: WP_068085887.1

16. Folate reductase (FOLR2), EC 1.5.1.3
   NADPH + Folate → 7,8-Dihydrofolate + NADP+  (cytosol)
   Genes: WP_068085887.1

Genes: WP_068088820.1, WP_068085887.1, WP_068085270.1, WP_068087106.1, WP_068084902.1, WP_068088852.1, WP_068084143.1, WP_068084898.1, WP_068086016.1, WP_068083052.1